Carbohydrate-active enzymes of one genome, by CAZy family (locus or protein name [GenBank protein]).
Glycoside Hydrolases (GH) in 12 proteins; GlycosylTransferases (GT) in 21 proteins; Carbohydrate-Binding Modules (CBM) in 8 proteins

GH3 (1): LL975_04960 (NagZ) (fragment) [WBF53648.1]
GH13 (3): LL975_11400 [WBF52676.1]; LL975_10490 [WBF52505.1]; LL975_00825 (TreC) [WBF52929.1]
GH73 (2): LL975_04050 [WBF53477.1]; LL975_08555 [WBF52147.1]
GHnc (2): LL975_08850 [WBF52205.1]; LL975_07810 [WBF52006.1]
GHnc+CBM50+CBM50 (1): LL975_05885 [WBF53821.1]
GT2 (2): LL975_07505 [WBF51946.1]; LL975_08490 [WBF52134.1]
GT4 (8): LL975_08525 [WBF52141.1]; LL975_08500 [WBF52136.1]; LL975_01735 (GtfA) [WBF53086.1]; LL975_08450 [WBF52127.1]; LL975_01720 (GtfA) [WBF53083.1]; LL975_08430 [WBF52123.1]; LL975_06410 (BshA) [WBF51743.1]; LL975_08535 [WBF52143.1]
GT5 (1): LL975_07840 [WBF52012.1]
GT8 (2): LL975_01725 (GtfB) [WBF53084.1]; LL975_01740 (GtfB) (fragment) [WBF53087.1]
GT28 (2): LL975_06610 [WBF51781.1]; LL975_08645 [WBF52165.1]
GT35 (1): LL975_07835 [WBF52011.1]
GT51 (3): LL975_06450 [WBF51751.1]; LL975_03150 [WBF53341.1]; LL975_04365 [WBF53538.1]
GT119 (2): LL975_02120 [WBF53156.1]; LL975_08140 [WBF52067.1]
CBM48+GH13 (2): LL975_07855 (GlgB) [WBF52015.1]; LL975_07860 (PulA) [WBF52016.1]
CBM50 (2): LL975_05930 [WBF53830.1]; LL975_06270 [WBF51716.1]
CBM50+CBM50 (1): LL975_09380 [WBF52309.1]
CBM50+CBM50+CBM50 (1): LL975_01630 [WBF53067.1]
CBM50+CBM50+GHnc (1): LL975_02075 [WBF53148.1]

The entry described above is Macrococcoides canis KW0150.